Integrated stress response (ISR) signaling pathway - Couchioplanes caeruleus
KEGG pathway ccaz04156
Organism: Couchioplanes caeruleus (Prokaryotes > Bacteria > Actinomycetota > Couchioplanes)
Genes are placed on KEGG's reference pathway by orthology. The organism may not use every step.
Class: Cellular Processes > Cell growth and death

## Genes
* dnaK (COUCH_00390): molecular chaperone DnaK [K04043]
* COUCH_36010: Hsp70 family protein [K04043]
* COUCH_36040: Hsp70 family protein [K04043]
* groL (COUCH_03115): chaperonin GroEL [K04077; EC 5.6.1.7]
* groL (COUCH_34850): chaperonin GroEL [K04077; EC 5.6.1.7]
* htpG (COUCH_23860): molecular chaperone HtpG [K04079]
